ascorbate glutathione cycle

Organism: Arabidopsis lyrata
Source: AlyrataCyc enzyme list, placed on PMN pathways by enzyme name (computationally predicted pathway/genome database)

Identifier: PWY-2261
Synonyms: hydrogen peroxide detoxification
Pathway class: Reactive Oxygen Species Degradation
Evidence in the reference record: computational

Summary (from the reference record of this pathway):
Many metabolic processes, including respiration, photosynthetic electron transport and oxidation of glycolate in photorespiration, generate active oxygen species such as singleton oxygen and hydrogen peroxide. The toxic singleton oxygen and hydrogen peroxide can damage membrane lipids and certain enzymes and thus interrupt the cell function. The ascorbate-glutathione cycle scavenges hydrogen peroxide. In this cycle, ascorbate and glutathione are not consumed. They transfer reducing power from NADPH and reduce hydrogen peroxide to H2O. Hydrogen peroxide is reduced to H2O by ascorbate peroxidase using ascorbate, which generates monodehydroascorbate. Monodehydroascorbate is a radical. It can be reduced to ascorbate by monodehydroascorbate reductase. If not reduced rapidly, monodehydroascorbate is disproportionated into ascorbate and dehydroascorbate. Dehydroascorbate is reduced to ascorbate by dehydroascorbate reductase using reduced glutathione as the reducing agent. Oxidized glutathione is in-turn reduced by glutathione reductase using NADPH. The ascorbate-glutathione cycle presents in at least four different subcellular locations including the cytosol, chloroplast, mitochondrion and peroxisome. Studies of the Arabidopsis enzymes of the pathway show that the same set of enzymes, including ascorbate peroxidase, monodehydroascorbate reductase and glutathione reductase, are dual targeted to chloroplast and mitochondrion[PMID 12954611].

Reaction steps:
1. dehydroascorbate + 2 glutathione => L-ascorbate + glutathione disulfide (EC 1.8.5.1; 1.8.5.1-RXN)
   enzyme: dehydroascorbate reductase, encoded by AL7G45240, AL6G22690, AL7G18630, AL3G28320, AL2G35200, AL4G35310, AL4G35350, AL1G32300, AL8G34770, AL6G27710
   follows step 4
2. 2 L-ascorbate + hydrogen peroxide + 2 H+ => 2 monodehydroascorbate radical + 2 H2O (EC 1.11.1.11; RXN-3521)
   enzyme: L-ascorbate peroxidase, encoded by AL7G16220, AL6G41510, AL3G49420, AL3G49430, AL3G20850, AL6G42220, AL3G36360, AL1G18170, AL1G55734, AL2G37690, AL4G24570, AL7G19520, AL7G15080
   follows step 3
3. H+ + 2 monodehydroascorbate radical + NADPH => 2 L-ascorbate + NADP+ + 2 H+ (EC 1.6.5; RXN-3522)
   no enzyme is linked to this step in the database
4. 2 monodehydroascorbate radical => L-ascorbate + dehydroascorbate + 2 H+ (RXN-3523; spontaneous)
   follows step 2

Genes (23): AL7G45240, AL6G22690, AL7G18630, AL3G28320, AL2G35200, AL4G35310, AL4G35350, AL1G32300, AL8G34770, AL6G27710, AL7G16220, AL6G41510, AL3G49420, AL3G49430, AL3G20850, AL6G42220, AL3G36360, AL1G18170, AL1G55734, AL2G37690, AL4G24570, AL7G19520, AL7G15080
